One subsystem of EMBL GEMs Treponema primitia ZAS 2, a genome-scale metabolic model of Treponema primitia ZAS 2: 62 reactions and 94 genes.
The model file names no subsystems; reactions are grouped by the subsystem or pathway that their identifiers have in BiGG, VMH, KEGG or MetaCyc, so a group may be only a fragment of its pathway.

reaction | equation | compartment | EC | gene rule | PMID
2  hydroxymethyl phenol transport inout via proton symport | H+ [extracellular space] + 2 Hydroxymethyl phenol [extracellular space] <=> H+ [cytosol] + 2 Hydroxymethyl phenol [cytosol] | several | - | - | -
3  AMP transport inout via proton symport | 3'-AMP [extracellular space] + H+ [extracellular space] <=> H+ [cytosol] + 3'-AMP [cytosol] | several | - | - | -
3  CMP transport in via proton symport | 3'-cmp [extracellular space] + H+ [extracellular space] <=> H+ [cytosol] + 3'-cmp [cytosol] | several | - | - | -
Guanosine 3  phsophate transport inout via proton symport | 3'-GMP [extracellular space] + H+ [extracellular space] <=> H+ [cytosol] + 3'-GMP [cytosol] | several | - | - | -
3  UMP transport in via proton symport | 3'-UMP [extracellular space] + H+ [extracellular space] <=> H+ [cytosol] + 3'-UMP [cytosol] | several | - | - | -
4 aminobenzoate extracellular to cytosol | 4-Aminobenzoate [extracellular space] <=> 4-Aminobenzoate [cytosol] | several | - | - | -
L-alanine transport via ABC system | ATP [cytosol] + H2O [cytosol] + L-Alanine [extracellular space] => ADP [cytosol] + L-Alanine [cytosol] + H+ [cytosol] + Phosphate [cytosol] | several | - | (WP_015706291.1 and WP_015708946.1 and WP_015708947.1 and WP_015708948.1 and WP_015708949.1) or (WP_015708948.1 and WP_015708949.1 and WP_015709570.1 and WP_015709573.1 and WP_015709579.1) | -
L-arabinose transport via ABC system | ATP [cytosol] + H2O [cytosol] + L-Arabinose [extracellular space] => ADP [cytosol] + L-Arabinose [cytosol] + H+ [cytosol] + Phosphate [cytosol] | several | 3.6.3.17 | WP_015707266.1 and WP_015707267.1 and WP_015707268.1 | -
Arbutin transport via PEPPyr PTS | Phosphoenolpyruvate [cytosol] + Arbutin [extracellular space] => Arbutin 6-phosphate [cytosol] + Pyruvate [cytosol] | several | - | WP_015707076.1 and WP_015707300.1 and WP_015709344.1 | -
Calcium transport inout via proton antiporter | Calcium [cytosol] + H+ [extracellular space] <=> H+ [cytosol] + Calcium [extracellular space] | several | - | - | -
Cadmium transport out via ABC system | ATP [cytosol] + Cadmium [cytosol] + H2O [cytosol] => ADP [cytosol] + H+ [cytosol] + Phosphate [cytosol] + Cadmium [extracellular space] | several | 3.6.3.46 | WP_015706759.1 or WP_015707305.1 | -
Cellobiose transport via PEP:Pyr PTS | Phosphoenolpyruvate [cytosol] + Cellobiose [extracellular space] => Pyruvate [periplasm] + 6pgg c [cytosol] | several | - | WP_015709548.1 | -
Chromate transport out via proton antiport | H+ [extracellular space] + Chromate [cytosol] => H+ [cytosol] + Chromate [extracellular space] | several | - | WP_015706896.1 | -
Cytosine transport in via proton symport | Cytosine [extracellular space] + H+ [extracellular space] => Cytosine [cytosol] + H+ [cytosol] | several | - | - | -
Copper export via ATPase | ATP [cytosol] + Cu2+ [cytosol] + H2O [cytosol] => ADP [cytosol] + H+ [cytosol] + Phosphate [cytosol] + Cu2+ [extracellular space] | several | 3.6.3.4 | WP_015709440.1 | -
Dodecanoate transport via proton symport | Dodecanoate (n-C12:0) [periplasm] + H+ [periplasm] => Dodecanoate (n-C12:0) [cytosol] + H+ [cytosol] | several | - | - | -
Dipeptide transport via ABC system  cgly | ATP [cytosol] + H2O [cytosol] + Cys-Gly [extracellular space] => ADP [cytosol] + Cys-Gly [cytosol] + H+ [cytosol] + Phosphate [cytosol] | several | - | WP_015706650.1 and WP_015706651.1 and WP_015707124.1 and WP_015709355.1 | -
Ethanesulfonate transport via ABC system | ATP [cytosol] + H2O [cytosol] + Ethanesulfonate [extracellular space] => ADP [cytosol] + H+ [cytosol] + Phosphate [cytosol] + Ethanesulfonate [cytosol] | several | - | - | -
Iron (II) transport via ABC system | ATP [cytosol] + H2O [cytosol] + Fe2+ [extracellular space] => ADP [cytosol] + Fe2+ [cytosol] + H+ [cytosol] + Phosphate [cytosol] | several | - | WP_015709399.1 | -
Iron (III) transport via ABC system | ATP [cytosol] + H2O [cytosol] + Fe3+ [extracellular space] => ADP [cytosol] + Fe3+ [cytosol] + H+ [cytosol] + Phosphate [cytosol] | several | 3.6.3.30 | (WP_015706687.1 and WP_015706688.1 and WP_015706997.1) or (WP_015706687.1 and WP_015706688.1 and WP_015708450.1) or (WP_015706687.1 and WP_015706997.1 and WP_015706998.1) or (WP_015706687.1 and WP_015706997.1 and WP_015709488.1) or (WP_015706687.1 and WP_015706998.1 and WP_015708450.1) or (WP_015706687.1 and WP_015708450.1 and WP_015709488.1) or (WP_015706688.1 and WP_015706997.1 and WP_015706999.1) or (WP_015706688.1 and WP_015706997.1 and WP_015708931.1) or (WP_015706688.1 and WP_015706997.1 and WP_015708944.1) or (WP_015706688.1 and WP_015706999.1 and WP_015708450.1) or (WP_015706688.1 and WP_015708450.1 and WP_015708931.1) or (WP_015706688.1 and WP_015708450.1 and WP_015708944.1) or (WP_015706997.1 and WP_015706998.1 and WP_015706999.1) or (WP_015706997.1 and WP_015706998.1 and WP_015708931.1) or (WP_015706997.1 and WP_015706998.1 and WP_015708944.1) or (WP_015706997.1 and WP_015706999.1 and WP_015709488.1) or (WP_015706997.1 and WP_015708931.1 and WP_015709488.1) or (WP_015706997.1 and WP_015708944.1 and WP_015709488.1) or (WP_015706998.1 and WP_015706999.1 and WP_015708450.1) or (WP_015706998.1 and WP_015708450.1 and WP_015708931.1) or (WP_015706998.1 and WP_015708450.1 and WP_015708944.1) or (WP_015706999.1 and WP_015707001.1 and WP_015707002.1) or (WP_015706999.1 and WP_015708450.1 and WP_015709488.1) or (WP_015708450.1 and WP_015708931.1 and WP_015709488.1) or (WP_015708450.1 and WP_015708944.1 and WP_015709488.1) | -
Formate transport in via proton symport | Formate [extracellular space] + H+ [extracellular space] => Formate [cytosol] + H+ [cytosol] | several | - | WP_015708292.1 | -
D-fructose transport via PEP:Pyr PTS | Phosphoenolpyruvate [cytosol] + D-Fructose [extracellular space] => D-Fructose 1-phosphate [cytosol] + Pyruvate [cytosol] | several | - | WP_015708927.1 or WP_041611800.1 or (WP_015707076.1 and WP_015709344.1 and WP_041611800.1) | -
D-galactose transport via ABC system | ATP [cytosol] + H2O [cytosol] + D-Galactose [extracellular space] => ADP [cytosol] + D-Galactose [cytosol] + H+ [cytosol] + Phosphate [cytosol] | several | 3.6.3.17 | WP_015709304.1 | -
D-galactonate transport via proton symport, reversible | D-Galactonate [extracellular space] + H+ [extracellular space] <=> D-Galactonate [cytosol] + H+ [cytosol] | several | - | - | -
D galactose transport in via proton symport | D-Galactose [extracellular space] + H+ [extracellular space] => D-Galactose [cytosol] + H+ [cytosol] | several | - | WP_015708552.1 | -
D-gluconate transport via proton symport, reversible | D-Gluconate [extracellular space] + H+ [extracellular space] <=> D-Gluconate [cytosol] + H+ [cytosol] | several | - | WP_015707764.1 | -
L-glutamine transport via ABC system | ATP [cytosol] + H2O [cytosol] + L-Glutamine [extracellular space] => ADP [cytosol] + L-Glutamine [cytosol] + H+ [cytosol] + Phosphate [cytosol] | several | 3.6.3.21 | (WP_015706606.1 and WP_015709104.1 and WP_041611370.1) or (WP_015706935.1 and WP_015707171.1 and WP_015708736.1) | -
L-glutamate transport via ABC system | ATP [cytosol] + H2O [cytosol] + L-Glutamate [extracellular space] => ADP [cytosol] + L-Glutamate [cytosol] + H+ [cytosol] + Phosphate [cytosol] | several | 3.6.3.21 | WP_041611750.1 and WP_041611751.1 | -
Glycine betaine transport via proton symport, reversible | Glycine betaine [extracellular space] + H+ [extracellular space] <=> Glycine betaine [cytosol] + H+ [cytosol] | several | - | - | -
Sn-Glycerol 3-phosphate transport via ABC system | ATP [cytosol] + H2O [cytosol] + Glycerol 3-phosphate [extracellular space] => ADP [cytosol] + Glycerol 3-phosphate [cytosol] + H+ [cytosol] + Phosphate [cytosol] | several | 3.6.3.20 | WP_015706950.1 and WP_015706951.1 and WP_015706952.1 | -
Hydroquinone transport inout via proton symport | H+ [extracellular space] + Hydroquinone [extracellular space] <=> H+ [cytosol] + Hydroquinone [cytosol] | several | - | - | -
L-isoleucine transport via ABC system | ATP [cytosol] + H2O [cytosol] + L-Isoleucine [extracellular space] => ADP [cytosol] + H+ [cytosol] + L-Isoleucine [cytosol] + Phosphate [cytosol] | several | - | (WP_015706291.1 and WP_015708946.1 and WP_015708947.1 and WP_015708948.1 and WP_015708949.1) or (WP_015708948.1 and WP_015708949.1 and WP_015709570.1 and WP_015709573.1 and WP_015709579.1) | -
L isoleucine reversible transport via proton symport | H+ [extracellular space] + L-Isoleucine [extracellular space] <=> H+ [cytosol] + L-Isoleucine [cytosol] | several | - | WP_015709245.1 and WP_015709246.1 | -
Inositol transport in via proton symport | H+ [extracellular space] + Myo-Inositol [extracellular space] <=> H+ [cytosol] + Myo-Inositol [cytosol] | several | - | - | -
Lactose transport via PEP:Pyr PTS | Phosphoenolpyruvate [cytosol] + Lactose [extracellular space] => Pyruvate [cytosol] + Lactose-6-phosphate [cytosol] | several | - | - | -
L-leucine transport via ABC system | ATP [cytosol] + H2O [cytosol] + L-Leucine [extracellular space] => ADP [cytosol] + H+ [cytosol] + L-Leucine [cytosol] + Phosphate [cytosol] | several | - | (WP_015706291.1 and WP_015708946.1 and WP_015708947.1 and WP_015708948.1 and WP_015708949.1) or (WP_015708948.1 and WP_015708949.1 and WP_015709570.1 and WP_015709573.1 and WP_015709579.1) | -
L leucine reversible transport via proton symport | H+ [extracellular space] + L-Leucine [extracellular space] <=> H+ [cytosol] + L-Leucine [cytosol] | several | - | WP_015709245.1 and WP_015709246.1 | -
Malate HNa lactate antiporter | L-Lactate [cytosol] + Sodium [cytosol] + 2 H+ [extracellular space] + L-Malate [extracellular space] => 2 H+ [cytosol] + L-Malate [cytosol] + L-Lactate [extracellular space] + Sodium [extracellular space] | several | - | WP_015708732.1 | -
Mannotetraose transport via ABC transporter | ATP [cytosol] + H2O [cytosol] + Mannotetraose [extracellular space] => ADP [cytosol] + H+ [cytosol] + Phosphate [cytosol] + Mannotetraose [cytosol] | several | - | - | -
L-methionine transport via ABC system | ATP [cytosol] + H2O [cytosol] + L-Methionine [extracellular space] => ADP [cytosol] + H+ [cytosol] + L-Methionine [cytosol] + Phosphate [cytosol] | several | - | (WP_015706787.1 and WP_015707501.1 and WP_041611734.1) or (WP_015707501.1 and WP_015709215.1 and WP_041611734.1) or (WP_015706933.1 and WP_015706938.1 and WP_015706941.1 and WP_015708735.1 and WP_015708736.1) | -
Magnesium transport in/out via permease (no H+) | Magnesium [extracellular space] => Magnesium [cytosol] | several | - | WP_015706641.1 or WP_015709526.1 | -
Molybdate transport via ABC system | ATP [cytosol] + H2O [cytosol] + Molybdate [extracellular space] => ADP [cytosol] + H+ [cytosol] + Molybdate [cytosol] + Phosphate [cytosol] | several | 3.6.3.29 | WP_015708940.1 or (WP_015707337.1 and WP_041611032.1 and WP_041611033.1) or (WP_015707337.1 and WP_015708929.1 and WP_041611032.1 and WP_041611033.1) | -
Ammonia ireversible transport (periplasm) | H+ [periplasm] + Ammonium [periplasm] => H+ [cytosol] + Ammonium [cytosol] | several | - | WP_015706782.1 | -
Nickel transport via ABC system | ATP [cytosol] + H2O [cytosol] + Nickel [extracellular space] => ADP [cytosol] + H+ [cytosol] + Nickel [cytosol] + Phosphate [cytosol] | several | 3.6.3.24 | - | -
O-antigen unit (O5) translocase | H+ [periplasm] + Undecaprenyl diphosphate galactose-rhamnose-mannose-abequose-acetyl [cytosol] => H+ [cytosol] + Undecaprenyl diphosphate galactose-rhamnose-mannose-abequose-acetyl [periplasm] | several | - | - | -
O-antigen unit (O5) translocase | Undecaprenyl diphosphate galactose-rhamnose-mannose-abequose-acetyl [periplasm] => Undecaprenyl diphosphate galactose-rhamnose-mannose-abequose-acetyl [extracellular space] | several | - | - | -
L phenylalanine reversible transport via proton symport | H+ [extracellular space] + L-Phenylalanine [extracellular space] <=> H+ [cytosol] + L-Phenylalanine [cytosol] | several | - | - | -
Phosphate transport in/out via three Na+ symporter | 3 Sodium [extracellular space] + Phosphate [extracellular space] => 3 Sodium [cytosol] + Phosphate [cytosol] | several | - | WP_015706735.1 | -
Putrescine transport via ABC system | ATP [cytosol] + H2O [cytosol] + Putrescine [extracellular space] => ADP [cytosol] + H+ [cytosol] + Phosphate [cytosol] + Putrescine [cytosol] | several | 3.6.3.31 | (WP_015708634.1 and WP_015708635.1 and WP_015708636.1 and WP_015708637.1) or (WP_015709454.1 and WP_015709455.1 and WP_015709456.1 and WP_015709457.1) | -
Agmatine/putrescine antiporter (periplasm) | Putrescine [cytosol] + Agmatine [periplasm] <=> Agmatine [cytosol] + Putrescine [periplasm] | several | - | - | -
Riboflavin transport in via proton symport | H+ [extracellular space] + Riboflavin [extracellular space] => H+ [cytosol] + Riboflavin [cytosol] | several | - | - | -
Salicin transport via PEP:Pyr PTS | Phosphoenolpyruvate [cytosol] + Salicin [extracellular space] => Pyruvate [cytosol] + Salicin 6-phosphate [cytosol] | several | - | WP_015707076.1 and WP_015707300.1 and WP_015709344.1 | -
Sulfate transport in via proton symport | H+ [extracellular space] + Sulfate [extracellular space] => H+ [cytosol] + Sulfate [cytosol] | several | - | WP_015707307.1 or WP_015707346.1 | -
Spermidine transport via ABC system | ATP [cytosol] + H2O [cytosol] + Spermidine [extracellular space] => ADP [cytosol] + H+ [cytosol] + Phosphate [cytosol] + Spermidine [cytosol] | several | 3.6.3.31 | (WP_015708634.1 and WP_015708635.1 and WP_015708636.1 and WP_015708637.1) or (WP_015709454.1 and WP_015709455.1 and WP_015709456.1 and WP_015709457.1) | -
Sulfur diffusion | Sulfur [extracellular space] <=> Sulfur [cytosol] | several | - | none (spontaneous) | -
Tetradecanoate transport via proton symport | H+ [periplasm] + Tetradecanoate (n-C14:0) [periplasm] => H+ [cytosol] + Tetradecanoate (n-C14:0) [cytosol] | several | - | - | -
L-valine transport via ABC system | ATP [cytosol] + H2O [cytosol] + L-Valine [extracellular space] => ADP [cytosol] + H+ [cytosol] + Phosphate [cytosol] + L-Valine [cytosol] | several | - | (WP_015706291.1 and WP_015708946.1 and WP_015708947.1 and WP_015708948.1 and WP_015708949.1) or (WP_015708948.1 and WP_015708949.1 and WP_015709570.1 and WP_015709573.1 and WP_015709579.1) | -
L valine reversible transport via proton symport | H+ [extracellular space] + L-Valine [extracellular space] <=> H+ [cytosol] + L-Valine [cytosol] | several | - | WP_015709245.1 and WP_015709246.1 | -
D-xylose transport via ABC system | ATP [cytosol] + H2O [cytosol] + D-Xylose [extracellular space] => ADP [cytosol] + H+ [cytosol] + Phosphate [cytosol] + D-Xylose [cytosol] | several | - | (WP_015706216.1 and WP_015706717.1 and WP_015707255.1) or (WP_015707252.1 and WP_015707255.1 and WP_015707256.1) or (WP_015708194.1 and WP_015708575.1 and WP_015708576.1 and WP_015708577.1 and WP_015708716.1) | -
Oligo-xylan ABC transport | ATP [cytosol] + H2O [cytosol] + Xylan (4 backbone units, 1 glcur side chain) [extracellular space] => ADP [cytosol] + H+ [cytosol] + Phosphate [cytosol] + Xylan (4 backbone units, 1 glcur side chain) [cytosol] | several | - | WP_015708194.1 and WP_015708575.1 and WP_015708576.1 and WP_015708577.1 and WP_015708716.1 | -
Cobalt transport via ABC system | ATP [cytosol] + H2O [cytosol] + Co2+ [extracellular space] => ADP [cytosol] + Co2+ [cytosol] + H+ [cytosol] + Phosphate [cytosol] | several | - | WP_015706573.1 and WP_052299686.1 | -
Cobalt (Co+2) transport via diffusion (extracellular to cytoplasm) | Co2+ [cytosol] <=> Co2+ [extracellular space] | several | - | WP_015709526.1 | -

Genes: WP_015706291.1, WP_015708946.1, WP_015708947.1, WP_015708948.1, WP_015708949.1, WP_015709570.1, WP_015709573.1, WP_015709579.1, WP_015707266.1, WP_015707267.1, WP_015707268.1, WP_015707076.1, WP_015707300.1, WP_015709344.1, WP_015706759.1, WP_015707305.1, WP_015709548.1, WP_015706573.1, WP_052299686.1, WP_015709526.1, WP_015706896.1, WP_015709440.1, WP_015706650.1, WP_015706651.1, WP_015707124.1, WP_015709355.1, WP_015709399.1, WP_015706687.1, WP_015706688.1, WP_015706997.1, WP_015708450.1, WP_015706998.1, WP_015709488.1, WP_015706999.1, WP_015708931.1, WP_015708944.1, WP_015707001.1, WP_015707002.1, WP_015708292.1, WP_015708927.1, WP_041611800.1, WP_015709304.1, WP_015708552.1, WP_015707764.1, WP_015706606.1, WP_015709104.1, WP_041611370.1, WP_015706935.1, WP_015707171.1, WP_015708736.1, WP_041611750.1, WP_041611751.1, WP_015706950.1, WP_015706951.1, WP_015706952.1, WP_015709245.1, WP_015709246.1, WP_015708732.1, WP_015706787.1, WP_015707501.1, WP_041611734.1, WP_015709215.1, WP_015706933.1, WP_015706938.1, WP_015706941.1, WP_015708735.1, WP_015706641.1, WP_015708940.1, WP_015707337.1, WP_041611032.1, WP_041611033.1, WP_015708929.1, WP_015706782.1, WP_015706735.1, WP_015708634.1, WP_015708635.1, WP_015708636.1, WP_015708637.1, WP_015709454.1, WP_015709455.1, WP_015709456.1, WP_015709457.1, WP_015707307.1, WP_015707346.1, WP_015706216.1, WP_015706717.1, WP_015707255.1, WP_015707252.1, WP_015707256.1, WP_015708194.1, WP_015708575.1, WP_015708576.1, WP_015708577.1, WP_015708716.1

Subsystem: Transport